Organism: Komagataeibacter europaeus. Proteins placed by automatic annotation (unreviewed entries).

Sub-pathway: phosphatidate from CDP-diacylglycerol
Step 1 of 1: CDP-diacylglycerol diphosphatase (EC 3.6.1.26). Genes: cdh (KOEU_11730, A0A0M0EJ97)
  a CDP-1,2-diacyl-sn-glycerol + H2O = a 1,2-diacyl-sn-glycero-3-phosphate + CMP + 2 H(+) [RHEA:15221]

Pathway: CDP-diacylglycerol degradation (phospholipid metabolism) in Komagataeibacter europaeus.
